Organism: Dioscorea dumetorum
Source: MapMan bin assignment (PLAZA 5.0)

Genes assigned to this bin (1):
- DDU565G0340

MapMan bin: RNA processing > pre-mRNA splicing > U2-type-intron-specific major spliceosome > U4/U6 U5 small nuclear ribonucleoprotein particle (snRNP) > protein factor (PRPF3)
Identifier: 16.2.1.5.3
Parent bin: RNA processing > pre-mRNA splicing > U2-type-intron-specific major spliceosome > U4/U6 U5 small nuclear ribonucleoprotein particle (snRNP)
